MapMan bin: Protein modification > phosphorylation > TKL protein kinase superfamily > URK kinase families > protein kinase (URK-1)
Species: Quercus lobata
Database: MapMan bin assignment (PLAZA 5.0)
Identifier: 18.4.1.29.1
Parent bin: Protein modification > phosphorylation > TKL protein kinase superfamily > URK kinase families

Genes assigned to this bin (2):
- LOC115968238 (Protein kinase superfamily protein)
- LOC115982291 (Protein kinase superfamily protein)
